Putrescine degradation in Pectobacterium parmentieri

Class: Amine and polyamine degradation. Proteins placed by automatic annotation (unreviewed entries).

Sub-pathway: 4-aminobutanal from putrescine (transaminase route)
Step 1 of 1: putrescine--2-oxoglutarate transaminase (EC 2.6.1.82); diamine transaminase (EC 2.6.1.29). Genes: patA (W5S_1732, A0A0H3I553)
  putrescine + 2-oxoglutarate = 1-pyrroline + L-glutamate + H2O [RHEA:12268]
  an alkane-alpha,omega-diamine + 2-oxoglutarate = an omega-aminoaldehyde + L-glutamate [RHEA:18217]
  cadaverine + 2-oxoglutarate = 5-aminopentanal + L-glutamate [RHEA:61624]

Sub-pathway: 4-aminobutanoate from 4-aminobutanal
Step 1 of 1: aminobutyraldehyde dehydrogenase (EC 1.2.1.19). Genes: patD (W5S_1731, A0A0H3I1A8)
  4-aminobutanal + NAD(+) + H2O = 4-aminobutanoate + NADH + 2 H(+) [RHEA:19105]
  5-aminopentanal + NAD(+) + H2O = 5-aminopentanoate + NADH + 2 H(+) [RHEA:61632]
